A KEGG organism pathway
Organism: Pogona vitticeps (central bearded dragon) (Eukaryotes > Animals > Reptiles > Squamata)
The steps and any description are KEGG's general ones. This genome's genes are matched to them by orthology.

Reaction sequence 1
1) L-Glutamate => 4-Aminobutanoate. L-Glutamate <=> 4-Aminobutanoate + CO2 (R00261, EC 4.1.1.15). Catalysed by glutamate decarboxylase: 110075430, GAD1 (110076906), GAD2 (110083191).
2) 4-Aminobutanoate <=> Succinate semialdehyde. 4-Aminobutanoate + 2-Oxoglutarate <=> Succinate semialdehyde + L-Glutamate (R01648, EC 2.6.1.19). Catalysed by 4-aminobutyrate aminotransferase / (S)-3-amino-2-methylpropionate transaminase: ABAT (110087141).
3) Succinate semialdehyde => Succinate. Succinate semialdehyde + NAD+ + H2O <=> Succinate + NADH + H+ (R00713, EC 1.2.1.24). Catalysed by succinate-semialdehyde dehydrogenase: ALDH5A1 (110072879).

Further reactions
  L-Glutamate <=> Ammonia + 2-Oxoglutarate. L-Glutamate + NAD+ + H2O <=> 2-Oxoglutarate + Ammonia + NADH + H+ (R00243, EC 1.4.1.3). Catalysed by glutamate dehydrogenase (NAD(P)+): 110077649, GLUD1 (110085611).
  L-Glutamate <=> Ammonia + 2-Oxoglutarate. L-Glutamate + NADP+ + H2O <=> 2-Oxoglutarate + Ammonia + NADPH + H+ (R00248, EC 1.4.1.3). Catalysed by glutamate dehydrogenase (NAD(P)+): 110077649, GLUD1.
  L-Glutamate => L-Glutamine. ATP + L-Glutamate + Ammonia <=> ADP + Orthophosphate + L-Glutamine (R00253, EC 6.3.1.2). Catalysed by glutamine synthetase: GLUL (110077057), 110087437.
  L-Glutamine => Ammonia + L-Glutamate. L-Glutamine + H2O <=> L-Glutamate + Ammonia (R00256, EC 3.5.1.2, 6.3.5.5). Catalysed by glutaminase: GLS2 (110074560), GLS (110083951); carbamoyl-phosphate synthase / aspartate carbamoyltransferase / dihydroorotase: CAD (110086992).
  Ammonia => Carbamoyl phosphate. 2 ATP + Ammonia + CO2 + H2O <=> 2 ADP + Orthophosphate + Carbamoyl phosphate (R00149, EC 6.3.4.16). Catalysed by carbamoyl-phosphate synthase (ammonia): CPS1 (110072386).
  L-Glutamine => Carbamoyl phosphate. 2 ATP + L-Glutamine + HCO3- + H2O <=> 2 ADP + Orthophosphate + L-Glutamate + Carbamoyl phosphate (R00575, EC 6.3.5.5). Catalysed by carbamoyl-phosphate synthase / aspartate carbamoyltransferase / dihydroorotase: CAD.
  2-Oxoglutaramate => 2-Oxoglutarate. 2-Oxoglutaramate + H2O <=> 2-Oxoglutarate + Ammonia (R00269, EC 3.5.1.3). Catalysed by omega-amidase: NIT2 (110074642).
  L-Glutamine => D-Glucosamine 6-phosphate. L-Glutamine + D-Fructose 6-phosphate <=> L-Glutamate + D-Glucosamine 6-phosphate (R00768, EC 2.6.1.16). Catalysed by glutamine---fructose-6-phosphate transaminase (isomerizing): GFPT1 (110072104), GFPT2 (110073472).
  L-Glutamine => 5-Phosphoribosylamine. 5-Phosphoribosylamine + Diphosphate + L-Glutamate <=> L-Glutamine + 5-Phospho-alpha-D-ribose 1-diphosphate + H2O (R01072, EC 2.4.2.14). Catalysed by amidophosphoribosyltransferase: PPAT (110077011).
  (S)-1-Pyrroline-5-carboxylate <=> L-Glutamate. (S)-1-Pyrroline-5-carboxylate + NAD+ + 2 H2O <=> L-Glutamate + NADH + H+ (R00707, EC 1.2.1.88). Catalysed by 1-pyrroline-5-carboxylate dehydrogenase: ALDH4A1 (110073201).
  (S)-1-Pyrroline-5-carboxylate <=> L-Glutamate. (S)-1-Pyrroline-5-carboxylate + NADP+ + 2 H2O <=> L-Glutamate + NADPH + H+ (R00708, EC 1.2.1.88). Catalysed by 1-pyrroline-5-carboxylate dehydrogenase: ALDH4A1.
  Citrate => beta-Citryl-L-glutamate. ATP + Citrate + L-Glutamate <=> ADP + Orthophosphate + beta-Citryl-L-glutamate (R10677, EC 6.3.1.17). Catalysed by beta-citrylglutamate/N-acetylaspartylglutamate synthase: RIMKLB (110069781).
  L-Alanine <=> Pyruvate. L-Alanine + 2-Oxoglutarate <=> Pyruvate + L-Glutamate (R00258, EC 2.6.1.2). Catalysed by alanine transaminase: GPT2 (110076276), GPT (110084837).
  L-Alanine => Pyruvate. L-Alanine + Glyoxylate <=> Pyruvate + Glycine (R00369, EC 2.6.1.44). Catalysed by alanine-glyoxylate transaminase / (R)-3-amino-2-methylpropionate-pyruvate transaminase: AGXT2 (110080093); alanine-glyoxylate transaminase / serine-glyoxylate transaminase / serine-pyruvate transaminase: AGXT (110075840).
  2-Oxosuccinamate => Oxaloacetate. 2-Oxosuccinamate + H2O <=> Oxaloacetate + Ammonia (R00348, EC 3.5.1.3). Catalysed by omega-amidase: NIT2.
  L-Aspartate <=> Oxaloacetate. L-Aspartate + 2-Oxoglutarate <=> Oxaloacetate + L-Glutamate (R00355, EC 2.6.1.1). Catalysed by aspartate aminotransferase, cytoplasmic: GOT1L1 (110075176), GOT1 (110084029); aspartate aminotransferase, mitochondrial: GOT2 (110081318).
  L-Aspartate => Oxaloacetate. L-Aspartate + H2O + Oxygen <=> Oxaloacetate + Ammonia + Hydrogen peroxide (R00357, EC 1.4.3.2). Catalysed by L-amino-acid oxidase: 110071372, 110088018, 110088019, 110088021, 110088022.
  D-Aspartate => Oxaloacetate. D-Aspartate + H2O + Oxygen <=> Oxaloacetate + Ammonia + Hydrogen peroxide (R00359, EC 1.4.3.1). Catalysed by D-aspartate oxidase: DDO (110083132).
  L-Asparagine => L-Aspartate. L-Asparagine + H2O <=> L-Aspartate + Ammonia (R00485, EC 3.5.1.1). Catalysed by L-asparaginase / beta-aspartyl-peptidase: ASRGL1 (110075030).
  L-Aspartate => N-Acetyl-L-aspartate. Acetyl-CoA + L-Aspartate <=> CoA + N-Acetyl-L-aspartate (R00487, EC 2.3.1.17). Catalysed by aspartate N-acetyltransferase: ASPNAT (110085596).
  N-Acetyl-L-aspartate => L-Aspartate. N-Acetyl-L-aspartate + H2O <=> Acetate + L-Aspartate (R00488, EC 3.5.1.15). Catalysed by aspartoacylase: ASPA (110087377).
  L-Aspartate <=> L-Asparagine. ATP + L-Aspartate + L-Glutamine + H2O <=> AMP + Diphosphate + L-Asparagine + L-Glutamate (R00578, EC 6.3.5.4). Catalysed by asparagine synthase (glutamine-hydrolysing): ASNS (110073041).
  L-Aspartate => N6-(1,2-Dicarboxyethyl)-AMP. GTP + IMP + L-Aspartate <=> GDP + Orthophosphate + N6-(1,2-Dicarboxyethyl)-AMP (R01135, EC 6.3.4.4). Catalysed by adenylosuccinate synthase: ADSS2 (110076023), 110080964, ADSS1 (110090953).
  N6-(1,2-Dicarboxyethyl)-AMP => Fumarate. N6-(1,2-Dicarboxyethyl)-AMP <=> Fumarate + AMP (R01083, EC 4.3.2.2). Catalysed by adenylosuccinate lyase: ADSL (110076046).
  L-Aspartate => N-Carbamoyl-L-aspartate. Carbamoyl phosphate + L-Aspartate <=> Orthophosphate + N-Carbamoyl-L-aspartate (R01397, EC 2.1.3.2). Catalysed by carbamoyl-phosphate synthase / aspartate carbamoyltransferase / dihydroorotase: CAD.
  L-Aspartate => N-(L-Arginino)succinate. ATP + L-Citrulline + L-Aspartate <=> AMP + Diphosphate + N-(L-Arginino)succinate (R01954, EC 6.3.4.5). Catalysed by argininosuccinate synthase: ASS1 (110079638).
  N-(L-Arginino)succinate => Fumarate. N-(L-Arginino)succinate <=> Fumarate + L-Arginine (R01086, EC 4.3.2.1). Catalysed by argininosuccinate lyase: ASL (110084503).
  N-Acetyl-L-aspartate => N-Acetylaspartylglutamate. ATP + N-Acetyl-L-aspartate + L-Glutamate <=> ADP + Orthophosphate + N-Acetylaspartylglutamate (R10678, EC 6.3.2.41). Catalysed by beta-citrylglutamate/N-acetylaspartylglutamate synthase: RIMKLB.

Compounds on the reference map, across all species
Ammonia; Pyruvate; L-Glutamate; 2-Oxoglutarate; Oxaloacetate; L-Alanine; Succinate; L-Aspartate; L-Glutamine; Fumarate; L-Asparagine; Citrate; Carbamoyl phosphate; Succinate semialdehyde; 4-Aminobutanoate; D-Glucosamine 6-phosphate; D-Aspartate; N-Carbamoyl-L-aspartate; 2-Oxoglutaramate; N-Acetyl-L-aspartate; 2-Oxosuccinamate; 5-Phosphoribosylamine; N-(L-Arginino)succinate; N6-(1,2-Dicarboxyethyl)-AMP; (S)-1-Pyrroline-5-carboxylate; N-Acetylaspartylglutamate; beta-Citryl-L-glutamate; N-Acetylaspartylglutamylglutamate

Name of this pathway: Alanine, aspartate and glutamate metabolism - Pogona vitticeps (central bearded dragon)
KEGG pathway pvt00250
Class: Metabolism > Amino acid metabolism

Modules complete in this genome
  GABA (gamma-Aminobutyrate) shunt (M00027)

Related pathways
  Glycolysis / Gluconeogenesis; Citrate cycle (TCA cycle); Arginine biosynthesis; Purine metabolism; Pyrimidine metabolism; Glycine, serine and threonine metabolism; Arginine and proline metabolism; Histidine metabolism; beta-Alanine metabolism; D-Amino acid metabolism; Glutathione metabolism; Amino sugar and nucleotide sugar metabolism; Pyruvate metabolism; Glyoxylate and dicarboxylate metabolism; Butanoate metabolism; Nicotinate and nicotinamide metabolism; Pantothenate and CoA biosynthesis; Porphyrin metabolism; Nitrogen metabolism
